Ylpm1
Organism: Mus musculus (translated from human by orthology)
Identifier: D3YWX2

Regulation collected from pathway and interaction resources:
Ar (Androgen receptor) regulates transcription of Ylpm1 [HTRIdb; PMID 20610535]
Binding partners, no direction known: Bmp1 [HPRD, SPIKE; PMID 16169070]; Cacna1a [InnateDB, Lit-BM-17; PMID 21078624]; Chgb [HPRD, SPIKE; PMID 16169070, 17145710]; Ppp1ca [HINT, HPRD, IntAct, Lit-BM-17; PMID 22321011, 28330616, 33961781, 15231748, 26186194]; Ppp1cc [HINT, Lit-BM-17; PMID 21382349, 23080069, 24366813, 28330616, 33961781, 26186194, 26496610]; Prmt1 [HPRD, SPIKE; PMID 16169070, 17145710]; Rb1cc1 [SPIKE; PMID 20562859]